Exchange and demand reactions in Cutaneotrichosporon curvatum
Subsystem of AF_7_iNP636_Coleaginosus_ATCC20509 (nhungpham1707/Cutaneo_GEM), a genome-scale metabolic model of Cutaneotrichosporon curvatum. It holds 189 reactions.

Boundary reactions, [cytoplasm], leaves the system: 2',3'-cyclic AMP; biomass; YHR005C, myristoylated at G2, palmitoylated at C3; palmitoylated YAL014C; palmitoylated YAL030W; palmitoylated YBR023C; palmitoylated YDR468C; lipid_body.

Boundary reactions, [endoplasmic reticulum], leaves the system: O-mannosylated protein; farnesylated protein with methylated C-terminal; geranylgeranylated protein with methylated C-terminal; glycan G13046; episteryl palmitoleate; lanosteryl palmitoleate.

Boundary reactions, [vacuolar membrane], leaves the system: palmitoylated YEL013W.

Boundary reactions, [vacuole], leaves the system: PIB1:phosphatidylinositol 3-phosphate.

Boundary reactions, [cell envelope], leaves the system: 1D-myo-inositol 4,5-bisphosphate:AVO1:AVO2:BIT61:LST8:SLM1:TOR2:TSC11; 1D-myo-inositol 4,5-bisphosphate:AVO1:AVO2:BIT61:LST8:SLM2:TOR2:TSC11.

Boundary reactions, [extracellular], leaves the system: (1->3)-beta-D-glucan; (R)-carnitine; (R)-lactate; (R)-pantothenate; (R,R)-2,3-butanediol; (S)-3-methyl-2-oxopentanoate; (S)-lactate; (S)-malate; 1-(sn-glycero-3-phospho)-1D-myo-inositol; 1-acylglycerophosphocholine; 2'-deoxyadenosine; deoxycytidine; 2'-deoxyguanosine; 2'-deoxyinosine; 2'-deoxyuridine; 2-hydroxybutyric acid; 2-isopropylmalate; 2-methylbutanol; 2-methylbutanal; 2-methylbutyl acetate; 2-oxoglutarate; 2-phenylethanol; 3-methylbutanal; 4-aminobenzoate; 5-aminolevulinate; 7,8-diaminononanoate; 8-amino-7-oxononanoate; 9H-xanthine; acetaldehyde; acetate; adenine; adenosine; adenosine 3',5'-bismonophosphate; allantoate; allantoin; alpha,alpha-trehalose; alpha-D-glucosamine 6-phosphate; ammonium; bicarbonate; biotin; carbon dioxide; choline; citrate(3-); cytidine; cytosine; D-arabinose; D-fructose; D-galactose; D-galacturonate; D-glucitol; D-mannose; D-ribose; D-xylose; decanoate; dTTP; episterol; ergosterol; ethanol; ethanolamine; ethyl acetate; fatty acid; fecosterol; FMN; formate; fumarate; gamma-amino-gamma-cyanobutanoic acid; gamma-aminobutyrate; glutathione; glutathione disulfide; glycerol; L-glycine; glycolaldehyde; glyoxylate; guanine; guanosine; hexadecanal; hypoxanthine; indol-3-ylacetaldehyde; inosine; isoamyl acetate; isoamylol; isobutanol; isobutyl acetate; isobutyraldehyde; L-alanine; L-arabinitol; L-arabinose; L-arginine; L-asparagine; L-aspartate; L-cysteine; L-glucitol; L-glutamate; L-glutamine; L-histidine; L-isoleucine; L-leucine; L-lysine; L-methionine; L-phenylalanine; L-proline; L-serine; L-sorbose; L-threonine; L-tryptophan; L-tyrosine; L-valine; lanosterol; laurate; lignoceric acid; linoleic acid; maltose; melibiose; myo-inositol; myristate; myristoleate; N,N'-diformyldityrosine; NADP(+); nicotinate; NMN; octanoate; oleate; ornithine; oxaloacetate(2-); palmitate; palmitoleate; pectin; phenethyl acetate; phenylacetaldehyde; phospholipid; putrescine; pyridoxine; pyruvate; riboflavin; S-adenosyl-L-methionine; S-methyl-L-methionine; sn-glycero-3-phosphocholine; spermidine; spermine; stearate; succinate; sucrose; sulphite; taurine; thiamine(1+); thiamine(1+) diphosphate(1-); thiamine(1+) monophosphate; thymidine; thymine; tryptophol.

Boundary reactions, [extracellular], leaves the system: uracil; uridine; xanthosine; xylitol; zymosterol; 5-formyltetrahydrofolic acid; folic acid; (R)-mevalonate; decane; hexadecane; tributyrin.

Boundary reactions, [extracellular], both ways: D-glucose; H+; iron(2+); oxygen; phosphate; potassium; sodium; sulphate; urea; H2O.